Thiamine diphosphate biosynthesis in Clostridium bornimense

Class: Cofactor biosynthesis. Proteins placed by automatic annotation (unreviewed entries).

Sub-pathway: 4-methyl-5-(2-phosphoethyl)-thiazole from 5-(2-hydroxyethyl)-4-methylthiazole
Step 1 of 1: hydroxyethylthiazole kinase (EC 2.7.1.50). Genes: thiM (CM240_0701, W6RTC1)
  5-(2-hydroxyethyl)-4-methylthiazole + ATP = 4-methyl-5-(2-phosphooxyethyl)-thiazole + ADP + H(+) [RHEA:24212]

Sub-pathway: thiamine phosphate from 4-amino-2-methyl-5-diphosphomethylpyrimidine and 4-methyl-5-(2-phosphoethyl)-thiazole
Step 1 of 1: thiamine phosphate synthase (EC 2.5.1.3). Genes: thiE (CM240_0439, W6RSN0)
  2-(2-carboxy-4-methylthiazol-5-yl)ethyl phosphate + 4-amino-2-methyl-5-(diphosphooxymethyl)pyrimidine + 2 H(+) = thiamine phosphate + CO2 + diphosphate [RHEA:47848]
  4-methyl-5-(2-phosphooxyethyl)-thiazole + 4-amino-2-methyl-5-(diphosphooxymethyl)pyrimidine + H(+) = thiamine phosphate + diphosphate [RHEA:22328]
  2-[(2R,5Z)-2-carboxy-4-methylthiazol-5(2H)-ylidene]ethyl phosphate + 4-amino-2-methyl-5-(diphosphooxymethyl)pyrimidine + 2 H(+) = thiamine phosphate + CO2 + diphosphate [RHEA:47844]

Not placed at a step:
Member: tRNA uracil 4-sulfurtransferase (EC 2.8.1.4). Genes: thiI (CM240_1354, W6RVX9)
  [ThiI sulfur-carrier protein]-S-sulfanyl-L-cysteine + a uridine in tRNA + 2 reduced [2Fe-2S]-[ferredoxin] + ATP + H(+) = [ThiI sulfur-carrier protein]-L-cysteine + a 4-thiouridine in tRNA + 2 oxidized [2Fe-2S]-[ferredoxin] + AMP + diphosphate [RHEA:24176]
  [ThiS sulfur-carrier protein]-C-terminal Gly-Gly-AMP + S-sulfanyl-L-cysteinyl-[cysteine desulfurase] + AH2 = [ThiS sulfur-carrier protein]-C-terminal-Gly-aminoethanethioate + L-cysteinyl-[cysteine desulfurase] + A + AMP + 2 H(+) [RHEA:43340]
Member: phosphomethylpyrimidine synthase (EC 4.1.99.17). Genes: thiC (CM240_2380, W6S595)
  5-amino-1-(5-phospho-beta-D-ribosyl)imidazole + S-adenosyl-L-methionine = 4-amino-2-methyl-5-(phosphooxymethyl)pyrimidine + CO + 5'-deoxyadenosine + formate + L-methionine + 3 H(+) [RHEA:24840]
Member: thiazole synthase (EC 2.8.1.10). Genes: thiG (CM240_2382, W6S0Y1)
  [ThiS sulfur-carrier protein]-C-terminal-Gly-aminoethanethioate + 2-iminoacetate + 1-deoxy-D-xylulose 5-phosphate = [ThiS sulfur-carrier protein]-C-terminal Gly-Gly + 2-[(2R,5Z)-2-carboxy-4-methylthiazol-5(2H)-ylidene]ethyl phosphate + 2 H2O + H(+) [RHEA:26297]
